fatty acid elongation -- saturated

Organism: Kalanchoe fedtschenkoi
Source: KfedtschenkoiCyc enzyme list, placed on PMN pathways by enzyme name (computationally predicted pathway/genome database)

Steps:
1. a 2,3,4-saturated fatty acyl-[acp] + a malonyl-[acp] + H+ => a 3-oxoacyl-[acyl-carrier protein] + CO2 + a soluble [acyl-carrier protein] (EC 2.3.1.179, 2.3.1.41; 3-OXOACYL-ACP-SYNTH-RXN)
   no enzyme is linked to this step in the database
2. a 3-oxoacyl-[acyl-carrier protein] + NADPH + H+ => a (3R)-3-hydroxyacyl-[acyl-carrier protein] + NADP+ (EC 1.1.1.100; 3-OXOACYL-ACP-REDUCT-RXN)
   enzyme: 3-oxoacyl-[ACP] reductase, encoded by Kaladp0029s0004, Kaladp0029s0007, Kaladp0911s0018, Kaladp0011s0069, Kaladp0967s0018, Kaladp0027s0089, Kaladp0558s0001, Kaladp0048s0159, Kaladp0048s0148
3. a (3R)-3-hydroxyacyl-[acyl-carrier protein] => a trans-2-enoyl-[acyl-carrier protein] + H2O (EC 4.2.1.59; 3-HYDROXYDECANOYL-ACP-DEHYDR-RXN)
   enzyme: 3-hydroxyacyl-[acp] dehydratase, encoded by Kaladp0016s0351, Kaladp0062s0191
4. a trans-2-enoyl-[acyl-carrier protein] + NADH + H+ => a 2,3,4-saturated fatty acyl-[acp] + NAD+ (EC 1.3.1.9; ENOYL-ACP-REDUCT-NADH-RXN)
   enzyme: 2,3,4-saturated fatty acyl-[acp]:NAD+ oxidoreductase, encoded by Kaladp0047s0109, Kaladp0016s0020, Kaladp0025s0007, Kaladp0039s0645
5. NADPH + a trans-2-enoyl-[acyl-carrier protein] + H+ => a 2,3,4-saturated fatty acyl-[acp] + NADP+ (EC 1.3.1.10, 1.3.1.104, 1.3.1.39; ENOYL-ACP-REDUCT-NADPH-RXN)
   enzyme: 2,3,4-saturated fatty acyl-[acp] dehydrogenase, encoded by Kaladp0071s0245
   follows step 3

Genes (16): Kaladp0029s0004, Kaladp0029s0007, Kaladp0911s0018, Kaladp0011s0069, Kaladp0967s0018, Kaladp0027s0089, Kaladp0558s0001, Kaladp0048s0159, Kaladp0048s0148, Kaladp0016s0351, Kaladp0062s0191, Kaladp0047s0109, Kaladp0016s0020, Kaladp0025s0007, Kaladp0039s0645, Kaladp0071s0245

Identifier: FASYN-ELONG-PWY
Pathway class: Fatty Acid Biosynthesis
Linked pathways: an acetoacetyl-[acp] -> fatty acid biosynthesis initiation I
Evidence in the reference record: experimental

Summary (from the reference record of this pathway):
The existence of this pathway in Arabidopsis is supported by literature evidence. The computational assignments of enzymes and genes to the pathway remain to be validated. Condensing enzymes, KAS I and KAS II are responsible for the elongation steps from C4 to C16, and from C16 to C18, respectively.
